L-tryptophan degradation via kynurenine pathway in Zopfia rhizophila CBS 207.26

Class: Amino-acid degradation. Proteins placed by automatic annotation (unreviewed entries).

Sub-pathway: L-kynurenine from L-tryptophan
Step 2 of 2: arylformamidase (EC 3.5.1.9). Genes: K469DRAFT_747528 (A0A6A6EFL9)
  N-formyl-L-kynurenine + H2O = L-kynurenine + formate + H(+) [RHEA:13009]
